Pathway: Integrated stress response (ISR) signaling pathway - Candidatus Kinetoplastidibacterium galati
KEGG pathway kga04156
Organism: Candidatus Kinetoplastidibacterium galati (Prokaryotes > Bacteria > Betaproteobacteria > Kinetoplastidibacterium)
The steps and any description are KEGG's general ones. This genome's genes are matched to them by orthology.
Class: Cellular Processes > Cell growth and death

[Genes]
ST1E_0909: molecular chaperone DnaK [K04043]
ST1E_0360: chaperonin GroEL [K04077; EC 5.6.1.7]
ST1E_0329: molecular chaperone HtpG [K04079]
